# Cyanoamino acid metabolism - Parasphingopyxis algicola
KEGG pathway palg00460
Organism: Parasphingopyxis algicola (Prokaryotes > Bacteria > Alphaproteobacteria > Parasphingopyxis)
The steps and any description are KEGG's general ones. This genome's genes are matched to them by orthology.
Class: Metabolism > Metabolism of other amino acids

[Reactions]
Formamide => Ammonia. Formamide + H2O <=> Formate + Ammonia (R00524, EC 3.5.1.49). Catalysed by formamidase: HFP57_08515.
alpha-Aminopropiononitrile => Alanine. alpha-Aminopropiononitrile + 2 H2O <=> Alanine + Ammonia (R03542, EC 3.5.5.1). Catalysed by nitrilase: HFP57_04325.
gamma-Amino-gamma-cyanobutanoate => Glutamate. gamma-Amino-gamma-cyanobutanoate + 2 H2O <=> Glutamate + Ammonia (R01887, EC 3.5.5.1). Catalysed by nitrilase: HFP57_04325.
L-Asparagine => L-Aspartate. L-Asparagine + H2O <=> L-Aspartate + Ammonia (R00485, EC 3.5.1.1). Catalysed by L-asparaginase: HFP57_08335; L-asparaginase / beta-aspartyl-peptidase: HFP57_10825.
3-Cyano-L-alanine => gamma-Glutamyl-beta-cyanoalanine. 3-Cyano-L-alanine + L-Glutamate <=> gamma-Glutamyl-beta-cyanoalanine + H2O (R03970, EC 2.3.2.2). Catalysed by gamma-glutamyltranspeptidase / glutathione hydrolase: HFP57_01825, HFP57_11390.
3-Aminopropiononitrile => gamma-Glutamyl-beta-aminopropiononitrile. 3-Aminopropiononitrile + L-Glutamate <=> gamma-Glutamyl-beta-aminopropiononitrile + H2O (R03971, EC 2.3.2.2). Catalysed by gamma-glutamyltranspeptidase / glutathione hydrolase: HFP57_01825, HFP57_11390.
Dhurrin => (S)-4-Hydroxymandelonitrile. Dhurrin + H2O <=> (S)-4-Hydroxymandelonitrile + beta-D-Glucose (R10035, EC 3.2.1.21). Catalysed by beta-glucosidase: HFP57_06735.
Glycine <=> L-Serine. 5,10-Methylenetetrahydrofolate + Glycine + H2O <=> Tetrahydrofolate + L-Serine (R00945, EC 2.1.2.1). Catalysed by glycine hydroxymethyltransferase: HFP57_04985.
Prunasin => Mandelonitrile. Prunasin + H2O <=> Mandelonitrile + D-Glucose (R02558, EC 3.2.1.21). Catalysed by beta-glucosidase: HFP57_06735.
Amygdalin => Prunasin. Prunasin + D-Glucose <=> Amygdalin + H2O (R02985, EC 3.2.1.21). Catalysed by beta-glucosidase: HFP57_06735.
Lotaustralin => (2R)-2-Hydroxy-2-methylbutanenitrile. Lotaustralin + H2O <=> (2R)-2-Hydroxy-2-methylbutanenitrile + beta-D-Glucose (R10039, EC 3.2.1.21). Catalysed by beta-glucosidase: HFP57_06735.
Linamarin => Acetone cyanohydrin. Linamarin + H2O <=> Acetone cyanohydrin + beta-D-Glucose (R10040, EC 3.2.1.21). Catalysed by beta-glucosidase: HFP57_06735.
